EMBL GEMs Pedobacter insulae DSM 18684: Pentose phosphate pathway
Organism: Pedobacter insulae DSM 18684
11 reactions and 12 genes.
The model file names no subsystems; reactions are grouped by the subsystem or pathway that their identifiers have in BiGG, VMH, KEGG or MetaCyc, so a group may be only a fragment of its pathway.

- 2-Dehydro-3-deoxy-D-gluconate 6-phosphate -> Glyceraldehyde 3-phosphate + Pyruvate in the cytosol. 2-dehydro-3-deoxy-phosphogluconate aldolase (EC 4.1.2.55), encoded by WP_090997402.1.
- Glyceraldehyde 3-phosphate + Sedoheptulose 7-phosphate <-> D-Erythrose 4-phosphate + D-Fructose 6-phosphate in the cytosol. Transaldolase (EC 2.2.1.2), encoded by WP_090998202.1.
- Sedoheptulose 1,7-bisphosphate <-> Dihydroxyacetone phosphate + D-Erythrose 4-phosphate in the cytosol. Sedoheptulose 1,7-bisphosphate D-glyceraldehyde-3-phosphate-lyase (EC 4.1.2.13), encoded by WP_090992158.1.
- D-Erythrose 4-phosphate + D-Xylulose 5-phosphate <-> D-Fructose 6-phosphate + Glyceraldehyde 3-phosphate in the cytosol. Transketolase (EC 2.2.1.1), encoded by WP_090994111.1 and WP_090994113.1.
- Alpha-D-Ribose 5-phosphate + D-Xylulose 5-phosphate <-> Glyceraldehyde 3-phosphate + Sedoheptulose 7-phosphate in the cytosol. Transketolase (EC 2.2.1.1), encoded by WP_090994111.1 and WP_090994113.1.
- ATP + Sedoheptulose 7-phosphate -> ADP + H+ + Sedoheptulose 1,7-bisphosphate in the cytosol. Phosphofructokinase (s7p) (EC 2.7.1.11), encoded by WP_090993463.1.
- D-Glucose 6-phosphate + NADP+ <-> 6-phospho-D-glucono-1,5-lactone + H+ + NADPH in the cytosol. Glucose 6-phosphate dehydrogenase (EC 1.1.1.49), encoded by WP_090997813.1.
- 6-phospho-D-glucono-1,5-lactone + H2O -> 6-Phospho-D-gluconate + H+ in the cytosol. 6-phosphogluconolactonase (EC 3.1.1.31), encoded by WP_090996885.1 or WP_090997810.1.
- 6-Phospho-D-gluconate + NADP+ -> CO2 + NADPH + D-Ribulose 5-phosphate in the cytosol. Phosphogluconate dehydrogenase (EC 1.1.1.44), encoded by WP_090997816.1.
- D-Ribulose 5-phosphate <-> D-Xylulose 5-phosphate in the cytosol. Ribulose 5-phosphate 3-epimerase (EC 5.1.3.1), encoded by WP_090993104.1.
- Alpha-D-Ribose 5-phosphate <-> D-Ribulose 5-phosphate in the cytosol. Ribose-5-phosphate isomerase (EC 5.3.1.6), encoded by WP_090995601.1.

Genes: WP_090997402.1, WP_090992158.1, WP_090997813.1, WP_090997816.1, WP_090993463.1, WP_090996885.1, WP_090997810.1, WP_090993104.1, WP_090995601.1, WP_090998202.1, WP_090994111.1, WP_090994113.1